Organism: Populus trichocarpa
Source: PlantGSEA

Genes (1):
Potri.009G051000

Gene set: KEGG_RNA-BINDING_PROTEIN_8A
RNA-binding protein 8A
